One subsystem of AGORA2 Clostridium aerotolerans DSM 5434, a genome-scale metabolic model of Clostridium aerotolerans DSM 5434, version 2.01: 18 reactions and 11 genes.

- cellobiose + H2O -> 2 D-glucose in the cytosol. 1,4-beta-D-Glucan glucohydrolase (EC 3.2.1.21), encoded by T546_RS0102545 or T546_RS0113550 or T546_RS0107385 or T546_RS0107390 or T546_RS0120670.
- H2O + alpha-Methyl-D-glucoside <-> D-glucose + methanol in the cytosol. beta-glucosidase (methyl-alpha-D-glucoside) (EC 3.2.1.21), encoded by T546_RS0113550 or T546_RS0102545 or T546_RS0120670 or T546_RS0107390 or T546_RS0107385.
- H2O + beta-Methylglucoside <-> D-glucose + methanol in the cytosol. beta-glucosidase (EC 3.2.1.21), encoded by T546_RS0107390 or T546_RS0107385 or T546_RS0120670 or T546_RS0102545 or T546_RS0113550.
- Dextrin + 5 H2O -> 6 D-glucose in the cytosol. Maltodextrin glucosidase (dextrin) (EC 3.2.1.20), encoded by T546_RS0121870.
- ADP alpha-D-glucoside(2-) -> ADP + Glycogen + H+ in the cytosol. glycogen synthase (ADPGlc) (EC 2.4.1.21), encoded by T546_RS0115620.
- Glycogen + phosphate -> D-Glucose 1-phosphate in the cytosol. glycogen phosphorylase, encoded by T546_RS0102835.
- CTP + D-Glucose 1-phosphate + H+ <-> CDPglucose + Diphosphate in the cytosol. Glucose-1-phosphate cytidylyltransferase (EC 2.7.7.33), encoded by T546_RS0112725.
- H2O + Isomaltose, Brachiose -> 2 D-glucose in the cytosol. Isomaltose 6-alpha-D-glucanohydrolase (EC 3.2.1.10), encoded by T546_RS0121870.
- Maltose + maltotriose -> D-glucose + Maltotetraose in the cytosol. Amylomaltase (maltotriose) (EC 2.4.1.25), encoded by T546_RS0117680.
- Maltose + Maltotetraose -> D-glucose + maltopentaose in the cytosol. Amylomaltase (maltotetraose) (EC 2.4.1.25), encoded by T546_RS0117680.
- Maltose + maltopentaose -> D-glucose + Maltohexaose in the cytosol. Amylomaltase (maltopentaose) (EC 2.4.1.25), encoded by T546_RS0117680.
- Maltose + Maltohexaose -> D-glucose + maltoheptaose in the cytosol. Amylomaltase (maltohexaose) (EC 2.4.1.25), encoded by T546_RS0117680.
- H2O + maltoheptaose -> D-glucose + Maltohexaose in the cytosol. Maltodextrin glucosidase (maltoheptaose) (EC 3.2.1.1), encoded by T546_RS0121870.
- H2O + Maltohexaose -> D-glucose + maltopentaose in the cytosol. Maltodextrin glucosidase (maltohexaose) (EC 3.2.1.1), encoded by T546_RS0121870.
- H2O + maltopentaose -> D-glucose + Maltotetraose in the cytosol. Maltodextrin glucosidase (maltopentaose) (EC 3.2.1.1), encoded by T546_RS0121870.
- H2O + Maltotetraose -> D-glucose + maltotriose in the cytosol. Maltodextrin glucosidase (maltotetraose) (EC 3.2.1.1), encoded by T546_RS0121870.
- H2O + maltotriose -> D-glucose + Maltose in the cytosol. Maltodextrin Glucosidase (Maltotriose) (EC 3.2.1.20), encoded by T546_RS0121870.
- H2O + Maltose -> 2 D-glucose in the cytosol. Alpha-Glucosidase (EC 3.2.1.20), encoded by T546_RS0121870 or T546_RS0119640.

Genes: T546_RS0117680, T546_RS0102545, T546_RS0113550, T546_RS0107385, T546_RS0107390, T546_RS0120670, T546_RS0121870, T546_RS0112725, T546_RS0102835, T546_RS0115620, T546_RS0119640

Subsystem: Starch and sucrose metabolism